Protein lipoylation via endogenous pathway in Pseudomonas laurentiana

Class: Protein modification. Proteins placed by automatic annotation (unreviewed entries).

Sub-pathway: protein N(6)-(lipoyl)lysine from octanoyl-[acyl-carrier-protein]
Step 1 of 2: lipoyl(octanoyl) transferase (EC 2.3.1.181). Genes: lipB (G3O07_12495, A0A6I5RRX6)
  octanoyl-[ACP] + L-lysyl-[protein] = N(6)-octanoyl-L-lysyl-[protein] + holo-[ACP] + H(+) [RHEA:17665]
